EMBL GEMs Desulfovibrio mexicanus DSM 13116: Valine, leucine, and isoleucine metabolism
Organism: Desulfovibrio mexicanus DSM 13116
16 reactions and 15 genes.
The model file names no subsystems; reactions are grouped by the subsystem or pathway that their identifiers have in BiGG, VMH, KEGG or MetaCyc, so a group may be only a fragment of its pathway.

reaction | equation | compartment | EC | gene rule | PMID
Acetolactate synthase | H+ + 2 Pyruvate => (S)-2-Acetolactate + CO2 | cytosol | 2.2.1.6 | (WP_089270997.1 and WP_089271085.1) or (WP_089271083.1 and WP_089271085.1) or (WP_089271085.1 and WP_089272817.1) or (WP_089271937.1 and WP_089271939.1) or (WP_089271939.1 and WP_089272817.1) | -
Ketol-acid reductoisomerase (2,3-dihydroxy-3-methylbutanoate) | (R)-2,3-Dihydroxy-3-methylbutanoate + NADP+ <=> (S)-2-Acetolactate + H+ + NADPH | cytosol | 1.1.1.86 | WP_089271081.1 | -
Dihydroxy-acid dehydratase (2,3-dihydroxy-3-methylbutanoate) | (R)-2,3-Dihydroxy-3-methylbutanoate => 3-Methyl-2-oxobutanoate + H2O | cytosol | 4.2.1.9 | WP_089274204.1 | -
2-isopropylmalate synthase | 3-Methyl-2-oxobutanoate + Acetyl-CoA + H2O => 3-Carboxy-3-hydroxy-4-methylpentanoate + CoA + H+ | cytosol | 2.3.3.13 | WP_089272930.1 | -
2-isopropylmalate hydratase | 2-Isopropylmaleate + H2O <=> 3-Carboxy-3-hydroxy-4-methylpentanoate | cytosol | 4.2.1.33 | WP_089272932.1 and WP_089272934.1 | -
Valine transaminase | 2-Oxoglutarate + L-Valine <=> 3-Methyl-2-oxobutanoate + L-Glutamate | cytosol | 2.6.1.6 | WP_089271267.1 or WP_089274836.1 | -
Isoleucine transaminase | 2-Oxoglutarate + L-Isoleucine <=> (S)-3-Methyl-2-oxopentanoate + L-Glutamate | cytosol | 2.6.1.42 | WP_089271267.1 or WP_089274836.1 | -
Leucine transaminase | 2-Oxoglutarate + L-Leucine <=> 4-Methyl-2-oxopentanoate + L-Glutamate | cytosol | 2.6.1.67 | WP_089274836.1 | -
Leucine transaminase (irreversible) | 4-Methyl-2-oxopentanoate + L-Glutamate => 2-Oxoglutarate + L-Leucine | cytosol | 2.6.1.67 | WP_089271267.1 | -
3-isopropylmalate dehydrogenase | 3-Carboxy-2-hydroxy-4-methylpentanoate + NAD+ => 3-Carboxy-4-methyl-2-oxopentanoate + H+ + NADH | cytosol | 1.1.1.85 | WP_089272936.1 | -
2-Oxo-4-methyl-3-carboxypentanoate decarboxylation | 3-Carboxy-4-methyl-2-oxopentanoate + H+ => 4-Methyl-2-oxopentanoate + CO2 | cytosol | 1.1.1.85 | none (spontaneous) | -
3-isopropylmalate dehydratase | 3-Carboxy-2-hydroxy-4-methylpentanoate <=> 2-Isopropylmaleate + H2O | cytosol | 4.2.1.33 | WP_089272932.1 and WP_089272934.1 | -
L-threonine deaminase | L-Threonine => 2-Oxobutanoate + Ammonium | cytosol | 4.3.1.19 | WP_089273812.1 | -
2-aceto-2-hydroxybutanoate synthase | 2-Oxobutanoate + H+ + Pyruvate => (S)-2-Aceto-2-hydroxybutanoate + CO2 | cytosol | 2.2.1.6 | (WP_089270997.1 and WP_089271085.1) or (WP_089271083.1 and WP_089271085.1) or (WP_089271085.1 and WP_089272817.1) or (WP_089271937.1 and WP_089271939.1) or (WP_089271939.1 and WP_089272817.1) | -
Ketol-acid reductoisomerase (2-Acetolactate) | (S)-2-Aceto-2-hydroxybutanoate + H+ + NADPH <=> (R)-2,3-Dihydroxy-3-methylpentanoate + NADP+ | cytosol | 1.1.1.86 | WP_089271081.1 | -
Dihydroxy-acid dehydratase (2,3-dihydroxy-3-methylpentanoate) | (R)-2,3-Dihydroxy-3-methylpentanoate => (S)-3-Methyl-2-oxopentanoate + H2O | cytosol | 4.2.1.9 | WP_089274204.1 | -